One subsystem of EMBL GEMs Thermoanaerobacter italicus Ab9, a genome-scale metabolic model of Thermoanaerobacter italicus Ab9: 3 reactions and 2 genes.
The model file names no subsystems; reactions are grouped by the subsystem or pathway that their identifiers have in BiGG, VMH, KEGG or MetaCyc, so a group may be only a fragment of its pathway.

reaction | equation | compartment | EC | gene rule | PMID
Isobutyryl-CoA mutase | Butanoyl-CoA <=> Isobutyryl-CoA | cytosol | 5.4.99.13 | - | -
Inositol 2-dehydrogenase | Myo-Inositol + NAD+ => H+ + NADH + 2-Inosose | cytosol | 1.1.1.18 | WP_012995716.1 | -
Pyruvate,phosphate dikinase. | ATP + Phosphate + Pyruvate => AMP + H+ + Phosphoenolpyruvate + Diphosphate | cytosol | 2.7.9.1 | WP_012995009.1 | -

Genes: WP_012995716.1, WP_012995009.1

Subsystem: Central Metabolism